Organism: Paraurantiacibacter namhicola JCM 16345, genome GCF_001687545.1 (Alphaproteobacteria); 11 of 12 orthologous groups of one pathway present.

- ArgA, N-acetylglutamate synthase (COG1246; EC 2.3.1.1): A6F65_RS12405 (WP_067789442.1, 154 aa)
- ArgJ, Glutamate N-acetyltransferase (ornithine transacetylase) (COG1364; EC 2.3.1.1;EC 2.3.1.35): A6F65_RS09245 (WP_067788062.1, 408 aa)
- ArgB, N-acetylglutamate kinase (COG0548; EC 2.7.2.8): A6F65_RS03425 (WP_067786000.1, 303 aa)
- ArgC, N-acetyl-gamma-glutamylphosphate reductase (COG0002; EC 1.2.1.38): A6F65_RS11235 (WP_067788789.1, 313 aa)
- ArgD, Acetylornithine aminotransferase (COG4992; EC 2.6.1.11;EC 2.6.1.17): A6F65_RS01395 (WP_067785034.1, 393 aa)
- ArgE, Acetylornithine deacetylase (COG0624; EC 3.5.1.16): A6F65_RS00065 (WP_237164831.1, 379 aa), A6F65_RS08200 (WP_067787650.1, 384 aa), A6F65_RS10360 (WP_067788452.1, 402 aa)
- CarA, Carbamoylphosphate synthase small subunit (COG0505; EC 6.3.5.5): A6F65_RS08005 (WP_067787572.1, 393 aa)
- CarB, Carbamoylphosphate synthase large subunit (COG0458; EC 6.3.5.5): A6F65_RS08010 (WP_067787574.1, 1107 aa)
- ArgF, Ornithine carbamoyltransferase (COG0078; EC 2.1.3.3): A6F65_RS01390 (WP_067785031.1, 310 aa)
- ArgG, Argininosuccinate synthase (COG0137; EC 6.3.4.5): A6F65_RS06720 (WP_067787082.1, 406 aa)
- ArgH, Argininosuccinate lyase (COG0165; EC 4.3.2.1): A6F65_RS05345 (WP_067790126.1, 457 aa)
Not found in this genome: ArgD (COG0160)

Pathway or system: Arginine biosynthesis.
